A KEGG organism pathway
Organism: Aminobacter niigataensis (Prokaryotes > Bacteria > Alphaproteobacteria > Aminobacter)
Genes are placed on KEGG's reference pathway by orthology. The organism may not use every step.

Genes
* ddlA (AMD1_1432): D-alanine--D-alanine ligase A [K01921; EC 6.3.2.4]
* ddlB (AMD1_2709): D-alanine--D-alanine ligase B [K01921; EC 6.3.2.4]
* dadB (AMD1_0486): Alanine racemase, catabolic [K01775; EC 5.1.1.1]
* murF (AMD1_2702): UDP-N-acetylmuramoyl-tripeptide--D-alanyl-D-alanine ligase [K01929; EC 6.3.2.10]
* mraY (AMD1_2703): phospho-N-acetylmuramoyl-pentapeptide-transferase [K01000; EC 2.7.8.13]
* murG (AMD1_2706): UDP-N-acetylglucosamine--N-acetylmuramyl-(pentapeptide) pyrophosphoryl-undecaprenol N-acetylglucosamine transferase [K02563; EC 2.4.1.227]

Name of this pathway: Vancomycin resistance - Aminobacter niigataensis
KEGG pathway anj01502
Class: Human Diseases > Drug resistance: antimicrobial

Vancomycin (VCM) is a glycopeptide antibiotic agent that inhibits the synthesis of peptidolgycan in the production of bacterial cell walls. It is active in most Gram-positive bacteria and acts by binding to the D-Ala-D-Ala C-terminus of pentapeptide, thus blocking the addition of subunits to the peptidoglycan backbone. The resistance to VCM was first described among enterococci in the late 1980s in Europe. Subsequently, vancomycin-resistant enteococci (VRE) have been observed in many countries. The genes encoding resistance are carried on plasmids that can tranfer themselves from cell to cell and on tranponsons that can jump from plamids to the chromosome. Up to now, at least six resistance operon types are characterized, namely VanA, VanB, VanC, VanD, VanE and VanG. The VanA and VanB operons are detected on plasmids or in the chromosome, whereas the rest are found in the chromosome. In addition, Streptomyces, which is non-pathogenic, non-glycopeptide-producing actinomycete, also shows high-level resistance to VCM. In Streptomyces, novel genes (vanK and vanJ) are characterized with no counterparts found in the resistance clusters of pathogenic bacteria. The expression of vancomycin resistance pathway is induced by the VanS-VanR two component system, and D-Ala-D-Lac or D-Ala-D-Ser dipsipeptides are formed in place of D-Ala-D-Ala dipeptide. Thus, VCM cannot bind to pentadepsipeptide[D-Lac] or pentadepsipeptide[D-Ser]. The D-Ala-D-Lac variation shows high levels of resistance to VCM, especially in VanA type, wheras the D-Ala-D-Ser variation shows low levels of resistance. The modified pepidoglycan can interact with cross-linking enzymes (PBPs), thus cell wall is successfully formed.
